Regulon: Potri.006G152700 targets
Species: Populus trichocarpa
Database: PlantRegMap
Method: promoter scan with the factor's binding motif, no further support

Genes with the motif in their promoter (644):
Potri.T051600, Potri.019G096200, Potri.004G113000, Potri.002G177500, Potri.006G212400, Potri.018G072300, Potri.005G207600, Potri.008G125400, Potri.012G095300, Potri.018G065200, Potri.002G192200, Potri.015G087500, Potri.002G104700, Potri.017G089000, Potri.010G172900, Potri.011G102900, Potri.001G280800, Potri.014G189700, Potri.001G159900, Potri.015G021700, Potri.003G099800, Potri.011G143600, Potri.019G071600, Potri.006G122200, Potri.013G004000,
Potri.010G077700, Potri.006G193100, Potri.016G028800, Potri.001G155700, Potri.005G245000, Potri.003G118300, Potri.001G435300, Potri.001G078700, Potri.004G067100, Potri.001G265100, Potri.019G070900, Potri.T131200, Potri.014G121200, Potri.013G016300, Potri.011G005100, Potri.002G098300, Potri.011G136500, Potri.001G293200, Potri.016G047400, Potri.001G283700, Potri.008G061900, Potri.005G027800, Potri.003G083800, Potri.010G186800, Potri.014G069700,
Potri.001G293600, Potri.T128200, Potri.005G205300, Potri.002G251800, Potri.013G015800, Potri.001G006500, Potri.003G145100, Potri.005G157100, Potri.017G014400, Potri.004G134800, Potri.003G169100, Potri.014G077000, Potri.003G045600, Potri.004G029300, Potri.017G062400, Potri.006G193400, Potri.002G052200, Potri.001G165600, Potri.001G062000, Potri.014G154600, Potri.002G033400, Potri.002G248300, Potri.008G086000, Potri.008G219600, Potri.013G161500,
Potri.010G061200, Potri.006G175500, Potri.005G028500, Potri.018G015200, Potri.001G434200, Potri.009G052600, Potri.001G466800, Potri.006G267500, Potri.010G126200, Potri.014G132300, Potri.010G012900, Potri.018G007600, Potri.015G019000, Potri.011G070300, Potri.005G244200, Potri.004G012300, Potri.007G027200, Potri.008G204000, Potri.008G202700, Potri.003G127100, Potri.018G081900, Potri.004G146400, Potri.005G028200, Potri.001G232300, Potri.016G122300,
Potri.001G243800, Potri.003G157300, Potri.010G074400, Potri.004G165700, Potri.004G104000, Potri.010G096500, Potri.018G043300, Potri.001G301900, Potri.018G025600, Potri.010G031900, Potri.003G109200, Potri.011G070200, Potri.001G042600, Potri.001G430700, Potri.005G148200, Potri.018G099000, Potri.010G049600, Potri.008G210100, Potri.015G021300, Potri.002G150000, Potri.005G070200, Potri.007G116400, Potri.008G039000, Potri.006G087300, Potri.007G045300,
Potri.007G098500, Potri.015G100800, Potri.016G137400, Potri.012G134800, Potri.005G199700, Potri.004G012700, Potri.012G083700, Potri.004G052400, Potri.011G102800, Potri.008G144600, Potri.014G095100, Potri.003G144100, Potri.002G041000, Potri.012G096300, Potri.010G084800, Potri.004G113200, Potri.001G049900, Potri.003G140400, Potri.004G182500, Potri.016G016500, Potri.005G151800, Potri.016G140600, Potri.006G146800, Potri.012G102900, Potri.003G041600,
Potri.008G152200, Potri.016G142200, Potri.009G162900, Potri.015G060900, Potri.001G094900, Potri.008G133000, Potri.013G032100, Potri.001G132500, Potri.005G024400, Potri.015G064800, Potri.011G045500, Potri.016G036800, Potri.019G001000, Potri.013G118900, Potri.017G035600, Potri.003G188300, Potri.004G124100, Potri.016G102300, Potri.002G127200, Potri.001G218400, Potri.014G030500, Potri.T152200, Potri.014G125400, Potri.016G143700, Potri.003G081800,
Potri.005G126400, Potri.013G056400, Potri.001G429700, Potri.006G196400, Potri.019G118800, Potri.013G104900, Potri.002G239500, Potri.008G162600, Potri.013G089500, Potri.008G209700, Potri.006G048300, Potri.003G150700, Potri.001G464700, Potri.006G042900, Potri.005G040900, Potri.012G116800, Potri.004G035100, Potri.003G042500, Potri.018G028100, Potri.005G106800, Potri.006G049600, Potri.018G083600, Potri.001G209200, Potri.006G018100, Potri.017G082300,
Potri.005G258400, Potri.002G127900, Potri.019G061200, Potri.016G135400, Potri.010G084100, Potri.005G027900, Potri.015G086800, Potri.017G045300, Potri.004G177800, Potri.019G100300, Potri.018G116400, Potri.002G187800, Potri.003G082100, Potri.011G057300, Potri.015G069300, Potri.016G026300, Potri.013G105200, Potri.003G061600, Potri.011G120600, Potri.006G264300, Potri.013G117000, Potri.001G068200, Potri.006G197400, Potri.006G108100, Potri.005G087200,
Potri.010G250000, Potri.001G039300, Potri.008G105300, Potri.008G212800, Potri.004G100100, Potri.008G082600, Potri.016G055800, Potri.002G221500, Potri.T138500, Potri.014G121700, Potri.006G106200, Potri.001G101500, Potri.016G074500, Potri.012G109400, Potri.010G250100, Potri.002G148200, Potri.T087200, Potri.018G149800, Potri.001G288900, Potri.010G172300, Potri.010G043700, Potri.014G164400, Potri.002G167900, Potri.004G125800, Potri.015G060000,
Potri.002G149300, Potri.005G188600, Potri.006G203700, Potri.013G107300, Potri.001G227200, Potri.011G139900, Potri.003G221900, Potri.015G021400, Potri.005G059800, Potri.016G088700, Potri.010G121200, Potri.001G436100, Potri.004G176400, Potri.008G019700, Potri.016G143900, Potri.010G059900, Potri.T047100, Potri.008G054000, Potri.006G229000, Potri.018G015400, Potri.003G088200, Potri.017G087200, Potri.002G119400, Potri.005G048400, Potri.006G105600,
Potri.007G037500, Potri.008G212600, Potri.016G008200, Potri.008G043100, Potri.014G067900, Potri.012G118000, Potri.019G133100, Potri.017G092600, Potri.004G042100, Potri.015G022500, Potri.005G042300, Potri.014G112000, Potri.014G146800, Potri.012G126800, Potri.005G083700, Potri.002G050000, Potri.T054800, Potri.007G144400, Potri.005G206000, Potri.017G042700, Potri.006G090300, Potri.010G085400, Potri.009G119600, Potri.001G276900, Potri.009G024000,
Potri.003G198700, Potri.008G020700, Potri.007G014400, Potri.004G151500, Potri.017G031100, Potri.005G205800, Potri.T046500, Potri.016G078600, Potri.008G162300, Potri.001G210600, Potri.019G077200, Potri.019G123500, Potri.001G241200, Potri.001G261400, Potri.001G324500, Potri.004G037800, Potri.014G132400, Potri.016G143600, Potri.001G421100, Potri.001G095100, Potri.011G000400, Potri.004G235700, Potri.009G150100, Potri.004G060900, Potri.006G045700,
Potri.003G074600, Potri.008G172700, Potri.008G165900, Potri.005G126700, Potri.018G142800, Potri.006G260000, Potri.014G137200, Potri.003G024600, Potri.001G461700, Potri.006G053600, Potri.007G069700, Potri.001G039200, Potri.004G152000, Potri.014G047800, Potri.008G212700, Potri.001G036300, Potri.010G060200, Potri.010G214100, Potri.003G050700, Potri.018G030500, Potri.002G215500, Potri.007G016000, Potri.015G143000, Potri.002G064100, Potri.005G203000,
Potri.016G137600, Potri.015G000400, Potri.002G111000, Potri.006G245100, Potri.006G138300, Potri.002G108400, Potri.008G217600, Potri.001G154900, Potri.001G418300, Potri.T119700, Potri.018G014100, Potri.008G163800, Potri.011G097600, Potri.005G248100, Potri.016G017100, Potri.011G025100, Potri.002G036900, Potri.013G062600, Potri.001G381200, Potri.013G073600, Potri.013G115100, Potri.001G038700, Potri.017G146600, Potri.002G040600, Potri.001G426700,
Potri.006G252800, Potri.010G128100, Potri.003G086800, Potri.019G073000, Potri.008G172600, Potri.017G021800, Potri.001G156700, Potri.010G182700, Potri.001G332900, Potri.012G064700, Potri.005G058300, Potri.T076800, Potri.004G105900, Potri.004G088300, Potri.005G054600, Potri.008G118100, Potri.016G004000, Potri.014G056700, Potri.006G095900, Potri.017G139600, Potri.006G245600, Potri.006G081900, Potri.001G368000, Potri.002G039500, Potri.013G059100,
Potri.017G041800, Potri.T036200, Potri.001G058800, Potri.015G058200, Potri.004G124600, Potri.008G101700, Potri.019G067400, Potri.006G081600, Potri.006G105100, Potri.002G156500, Potri.013G019700, Potri.007G106200, Potri.016G004400, Potri.002G158600, Potri.006G266600, Potri.008G124500, Potri.007G086000, Potri.019G031700, Potri.009G115500, Potri.018G079400, Potri.003G065300, Potri.014G175100, Potri.012G004400, Potri.003G141000, Potri.011G130400,
Potri.016G039700, Potri.018G062500, Potri.001G212100, Potri.001G445200, Potri.001G263400, Potri.013G016500, Potri.009G123000, Potri.014G053500, Potri.017G101500, Potri.005G152000, Potri.001G126500, Potri.004G189500, Potri.002G164200, Potri.003G000100, Potri.004G130200, Potri.005G071800, Potri.001G283500, Potri.017G059100, Potri.004G153300, Potri.005G147700, Potri.002G109800, Potri.003G049600, Potri.005G007000, Potri.003G024800, Potri.013G083500,
Potri.018G077000, Potri.010G077600, Potri.006G157600, Potri.009G099500, Potri.005G121400, Potri.014G047200, Potri.008G085700, Potri.017G139700, Potri.001G027200, Potri.004G103300, Potri.001G302900, Potri.019G074900, Potri.014G188700, Potri.015G061200, Potri.010G007000, Potri.T093100, Potri.001G231700, Potri.008G130200, Potri.019G050900, Potri.001G304200, Potri.017G029400, Potri.018G038300, Potri.014G131500, Potri.001G285700, Potri.012G097300,
Potri.015G069600, Potri.004G194800, Potri.008G073000, Potri.015G092400, Potri.002G189400, Potri.009G125900, Potri.014G138100, Potri.001G383600, Potri.011G083900, Potri.015G145500, Potri.015G118400, Potri.014G075800, Potri.012G008900, Potri.002G021500, Potri.013G100000, Potri.002G055700, Potri.003G167200, Potri.008G007600, Potri.019G048100, Potri.014G122400, Potri.010G119000, Potri.001G211400, Potri.001G181000, Potri.001G178400, Potri.004G201600,
Potri.018G118100, Potri.017G150600, Potri.013G046600, Potri.007G130600, Potri.001G423900, Potri.006G030900, Potri.001G154200, Potri.001G103600, Potri.004G070300, Potri.013G141900, Potri.002G181200, Potri.017G122400, Potri.001G279200, Potri.015G113900, Potri.005G147100, Potri.T119200, Potri.012G109300, Potri.007G028100, Potri.001G001600, Potri.002G098600, Potri.T002200, Potri.014G171100, Potri.014G090600, Potri.018G085900, Potri.014G126000,
Potri.010G202800, Potri.001G341700, Potri.017G003700, Potri.013G062000, Potri.002G038400, Potri.008G223700, Potri.001G099500, Potri.007G078300, Potri.016G133700, Potri.019G090700, Potri.T166500, Potri.008G076500, Potri.006G235100, Potri.005G250700, Potri.001G033400, Potri.017G131000, Potri.018G113400, Potri.006G269400, Potri.001G242900, Potri.002G040900, Potri.019G121800, Potri.005G207500, Potri.015G051400, Potri.003G063200, Potri.003G046300,
Potri.012G127400, Potri.001G106300, Potri.003G024900, Potri.001G136100, Potri.008G049200, Potri.009G154900, Potri.002G138700, Potri.018G007800, Potri.011G046800, Potri.019G046500, Potri.019G128400, Potri.004G235800, Potri.019G093600, Potri.005G251900, Potri.001G323200, Potri.004G206500, Potri.011G140100, Potri.001G219000, Potri.012G111800, Potri.001G297900, Potri.016G052500, Potri.015G075500, Potri.011G098300, Potri.013G134600, Potri.003G117100,
Potri.008G108400, Potri.T115000, Potri.T055600, Potri.003G024200, Potri.013G023500, Potri.005G187100, Potri.007G077500, Potri.005G002100, Potri.012G125200, Potri.005G248300, Potri.001G205300, Potri.010G036000, Potri.001G109200, Potri.T132900, Potri.007G038900, Potri.010G120200, Potri.001G392900, Potri.010G004600, Potri.001G426600, Potri.015G021100, Potri.010G057300, Potri.015G121600, Potri.004G113300, Potri.T172600, Potri.003G126300,
Potri.006G211000, Potri.001G459800, Potri.018G088000, Potri.001G461900, Potri.012G064000, Potri.008G055700, Potri.014G156600, Potri.T137200, Potri.019G020600, Potri.T149400, Potri.012G142300, Potri.018G007500, Potri.002G156200, Potri.013G038800, Potri.018G136900, Potri.002G146600, Potri.010G059700, Potri.019G093700, Potri.011G162800, Potri.001G233600, Potri.004G217700, Potri.012G029100, Potri.001G303600, Potri.002G080800, Potri.008G020500,
Potri.001G069200, Potri.006G179800, Potri.005G120700, Potri.002G170300, Potri.010G079100, Potri.016G040100, Potri.T047000, Potri.001G462900, Potri.017G078300, Potri.005G184100, Potri.T117000, Potri.004G137900, Potri.003G147700, Potri.016G139200, Potri.011G004600, Potri.005G135400, Potri.002G147800, Potri.007G120200, Potri.002G236200
